Organism: Stratiformator vulcanicus. Proteins placed by automatic annotation (unreviewed entries).

Sub-pathway: CDP-diacylglycerol from sn-glycerol 3-phosphate
Step 3 of 3: phosphatidate cytidylyltransferase (EC 2.7.7.41). Genes: cdsA_2 (Pan189_39110, A0A517R6N9)
  a 1,2-diacyl-sn-glycero-3-phosphate + CTP + H(+) = a CDP-1,2-diacyl-sn-glycerol + diphosphate [RHEA:16229]

Pathway: CDP-diacylglycerol biosynthesis (phospholipid metabolism) in Stratiformator vulcanicus.
